Organism: Oryza sativa ssp. japonica
Source: MapMan bin assignment (PLAZA 5.0)

Genes assigned to this bin (2):
- LOC4331150 (3-ketoacyl-CoA thiolase 2, peroxisomal)
- LOC4348804 (3-ketoacyl-CoA thiolase 2, peroxisomal)

MapMan bin: Secondary metabolism > phenolics > flavonoid biosynthesis > polyketide/acetate pathway > 3-ketoacyl-CoA thiolase (KAT)
Identifier: 9.2.2.1.3
Parent bin: Secondary metabolism > phenolics > flavonoid biosynthesis > polyketide/acetate pathway
